# Efferocytosis - Pseudosulfitobacter pseudonitzschiae
KEGG pathway spse04148
Organism: Pseudosulfitobacter pseudonitzschiae (Prokaryotes > Bacteria > Alphaproteobacteria > Pseudosulfitobacter)
The steps and any description are KEGG's general ones. This genome's genes are matched to them by orthology.
Class: Cellular Processes > Transport and catabolism

Genes:
* arcA (SULPSESMR1_01738): arginase [K01476; EC 3.5.3.1]
* ldc (SULPSESMR1_02781): lysine/ornithine decarboxylase [K01581; EC 4.1.1.17]
* petA (SULPSESMR1_03011): ubiquinol-cytochrome c reductase iron-sulfur subunit [K00411; EC 7.1.1.8]
